Organism: Glycine max
Source: MapMan bin assignment (PLAZA 5.0)

Genes assigned to this bin (8):
Glyma.06G021100, Glyma.14G091400, LOC100779473, LOC100790926, LOC100810058, LOC100810383, LOC100811500, LOC100817786

MapMan bin: RNA processing > RNA modification > pseudouridylation > dual-specificity tRNA/rRNA pseudouridine synthase (RluA)
Identifier: 16.5.3.4
Parent bin: RNA processing > RNA modification > pseudouridylation
